# Rnf208
Organism: Mus musculus (translated from human by orthology)
Identifier: Q8K0W3
Protein name: RING finger protein 208

Regulation collected from pathway and interaction resources:
Esrra (Steroid hormone receptor ERR1) induces transcription of Rnf208 [SIGNOR; PMID 31862882]
Binding partners, no direction known: Dazap2 [HuRI, IntAct, SPIKE; PMID 16189514, 25416956, 32296183]